EMBL GEMs Streptomyces griseofuscus NRRL B 5429: Glycerolipid metabolism
Organism: Streptomyces griseofuscus NRRL B 5429
3 reactions and 6 genes.
The model file names no subsystems; reactions are grouped by the subsystem or pathway that their identifiers have in BiGG, VMH, KEGG or MetaCyc, so a group may be only a fragment of its pathway.

- D-Glyceraldehyde + H+ + NADPH => Glycerol + NADP+ in the cytosol. Alcohol dehydrogenase  glycerol  NADP (EC 1.1.1.72), encoded by HEP81_RS37650 or HEP81_RS38795.
- ATP + Dihydroxyacetone => ADP + Dihydroxyacetone phosphate + H+ in the cytosol. Dihydroxyacetone kinase (EC 2.7.1.29), encoded by HEP81_RS31425.
- D-Glyceraldehyde + H2O + NAD+ => (R)-Glycerate + 2 H+ + NADH in the cytosol. D-Glyceraldehyde dehydrogenase (EC 1.2.1.3), encoded by HEP81_RS15175 or adh or HEP81_RS17650.